(R)-mevalonate biosynthesis in Oryza glaberrima

Class: Metabolic intermediate biosynthesis. Proteins placed by automatic annotation (unreviewed entries).

Sub-pathway: (R)-mevalonate from acetyl-CoA
Step 2 of 3: hydroxymethylglutaryl-CoA synthase (EC 2.3.3.10). Genes: LOC127766177 (I1P6X9), LOC127781841 (I1QLA4), LOC127784406 (I1QQJ7)
  acetoacetyl-CoA + acetyl-CoA + H2O = (3S)-3-hydroxy-3-methylglutaryl-CoA + CoA + H(+) [RHEA:10188]
Step 3 of 3: hydroxymethylglutaryl-CoA reductase (NADPH) (EC 1.1.1.34). Genes: LOC127761214 (I1P3K1), LOC127782400 (I1QK40)
  (R)-mevalonate + 2 NADP(+) + CoA = (3S)-3-hydroxy-3-methylglutaryl-CoA + 2 NADPH + 2 H(+) [RHEA:15989]

Not placed at a step:
Other members. Genes: ORGLA12G0178900 (I1R8D3)
